Methionine and cysteine metabolism in Edwardsiella tarda FL6 60
Subsystem of AGORA2 Edwardsiella tarda FL6 60, a genome-scale metabolic model of Edwardsiella tarda FL6 60, version 2.01. It holds 23 reactions and 24 genes.

reaction | equation | compartment | EC | gene rule | PMID
5MTHCYST: Methyltransferase | 5 Methyltetrahydropteroyltri L glutamate + S-Adenosyl-L-homocysteine + H+ <=> S-Adenosyl-L-methionine + Tetrahydropteroyltri L glutamate | cytosol | 2.1.1.- | 6666666.59001.peg.114 | -
AHCYSNS_r: S-adenosylhomocysteine nucleosidase reversible | S-Adenosyl-L-homocysteine + H2O <=> Adenine + S-Ribosyl-L-homocysteine | cytosol | 3.2.2.9 | 6666666.59001.peg.2621 and 6666666.59001.peg.2621 | -
RHCCE: S-ribosylhomocysteine cleavage enzyme | S-Ribosyl-L-homocysteine => 4,5-dihydroxy-2,3-pentanedione + L-homocysteine | cytosol | 4.4.1.21 | 6666666.59001.peg.2703 | -
CYSTS: Cystathionine Beta-Synthase | L-homocysteine + L-serine => L-cystathionine + H2O | cytosol | 4.2.1.22 | 718251.5.1090_5.peg or 718251.5.1804_8.peg | -
CYSTGL: Cystathionine G-Lyase | L-cystathionine + H2O => 2-Oxobutanoate + L-cysteine + Ammonium | cytosol | 4.4.1.1 | 6666666.59001.peg.1812 | -
SHSL4r: O-succinylhomoserine lyase (elimination), reversible | H2O + O-Succinyl-L-homoserine <=> 2-Oxobutanoate + H+ + Ammonium + Succinate | cytosol | 4.2.99.9 | 6666666.59001.peg.3243 | -
CYSDS: Cysteine Desulfhydrase | L-cysteine + H2O => Hydrogen sulfide + Ammonium + Pyruvate | cytosol | 4.4.1.1 | 6666666.59001.peg.1012 or 6666666.59001.peg.1812 | -
CYSS: cysteine synthase | O-Acetyl-L-serine + Hydrogen sulfide => Acetate + L-cysteine + H+ | cytosol | 2.5.1.47 | 718251.5.1090_5.peg or 718251.5.1804_8.peg | -
CYSS3r: cysteine synthase (Thiosulfate) | O-Acetyl-L-serine + Reduced thioredoxin + thiosulfate(2-) <=> Acetate + L-cysteine + H+ + Sulfite + Oxidized thioredoxin | cytosol | 2.5.1.47 | 6666666.59001.peg.1091 or 6666666.59001.peg.1811 | -
CYSTA: Cysteine Transaminase | 2-Oxoglutarate + L-cysteine <=> L-glutamate + 3-mercaptopyruvate | cytosol | 2.6.1.1, 2.6.1.3 | - | -
MCPST_H2S: 3-Mercaptopyruvate Sulfurtransferase (sulfide-forming) | 3-mercaptopyruvate + Reduced thioredoxin => Hydrogen sulfide + Pyruvate + Oxidized thioredoxin | cytosol | - | - | -
SHSL2: O-succinylhomoserine lyase (H2S), irreversible | Hydrogen sulfide + O-Succinyl-L-homoserine => H+ + L-homocysteine + Succinate | cytosol | 4.2.99.9 | 6666666.59001.peg.3243 | -
CYSTS_H2S: Cystathionine Beta-Synthase (sulfide-forming) | L-cysteine + L-homocysteine => L-cystathionine + Hydrogen sulfide | cytosol | - | - | -
CYSTL: cystathionine b-lyase | L-cystathionine + H2O => L-homocysteine + Ammonium + Pyruvate | cytosol | 4.4.1.8 | 718251.5.1011_18.peg | -
METS: Methionine Synthase | 5-Methyltetrahydrofolate + L-homocysteine => H+ + L-methionine + 5,6,7,8-Tetrahydrofolate | cytosol | 2.1.1.13 | 718251.5.173.peg | -
METAT: Methionine Adenosyltransferase | ATP + H2O + L-methionine => S-Adenosyl-L-methionine + phosphate + Diphosphate | cytosol | 2.5.1.6 | 6666666.59001.peg.2813 | -
METSOXR1r: L-methionine-S-oxide reductase, reversible | L-Methionine Sulfoxide + Reduced thioredoxin <=> H2O + L-methionine + Oxidized thioredoxin | cytosol | 1.8.4.13, 1.8.4.14 | 6666666.59001.peg.341 | -
MTHPTGHM: 5 methyltetrahydropteroyltriglutamate homocysteine S methyltransferase | 5 Methyltetrahydropteroyltri L glutamate + L-homocysteine => L-methionine + Tetrahydropteroyltri L glutamate | cytosol | 2.1.1.14 | 718251.5.115_18.peg | -
METB1: O-Acetyl-L-homoserine succinate-lyase (adding cysteine) | O-Acetyl-L-homoserine + L-cysteine => Acetate + L-cystathionine + H+ | cytosol | 2.5.1.48 | 718251.5.3225.peg | -
SHSL1: O-succinylhomoserine lyase (L-cysteine) | L-cysteine + O-Succinyl-L-homoserine => L-cystathionine + H+ + Succinate | cytosol | 2.5.1.48 | 6666666.59001.peg.1976 and 6666666.59001.peg.1972 | -
HSST: homoserine O-succinyltransferase | L-homoserine + Succinyl-CoA => CoA + O-Succinyl-L-homoserine | cytosol | 2.3.1.46 | 718251.5.3002.peg | -
SERATi: Serine acetyltransferase (EC 2.3.1.30) | Acetyl-CoA + L-serine => O-Acetyl-L-serine + CoA | cytosol | 2.3.1.30 | 718251.5.1249_1.peg or 718251.5.1835_1.peg or 718251.5.3251_1.peg | -
r0060: L-Serine Ammonia-Lyase Ec:4.3.1.17 | L-serine => Ammonium + Pyruvate | cytosol | 4.3.1.17 | 6666666.59001.peg.2132 or 6666666.59001.peg.1726 | -